GMP biosynthesis in Oriolus oriolus

Class: Purine metabolism. Proteins placed by automatic annotation (unreviewed entries).

Sub-pathway: GMP from XMP (L-Gln route)
Step 1 of 1: GMP synthase (glutamine-hydrolyzing) (EC 6.3.5.2). Genes: Gmps (ORIORI_R08209, A0A7L1P5A8)
  XMP + L-glutamine + ATP + H2O = GMP + L-glutamate + AMP + diphosphate + 2 H(+) [RHEA:11680]
